Cell cycle organisation > mitosis and meiosis > meiotic recombination > meiotic crossover > class I interference-sensitive crossover pathway > double Holliday junction resolving protein (MLH3)
Lupinus albus, MapMan bin assignment (PLAZA 5.0)

Identifier: 13.3.5.5.1.6
Parent bin: Cell cycle organisation > mitosis and meiosis > meiotic recombination > meiotic crossover > class I interference-sensitive crossover pathway

Genes assigned to this bin (2):
- Lalb_Chr16g0380061
- Lalb_Chr16g0380071
